Pathway: alpha-Linolenic acid metabolism - Acinetobacter radioresistens
KEGG pathway arj00592
Organism: Acinetobacter radioresistens (Prokaryotes > Bacteria > other Gammaproteobacteria > Acinetobacter)
The steps and any description are KEGG's general ones. This genome's genes are matched to them by orthology.
Only part of this genome's gene assignments is listed here.
Class: Metabolism > Lipid metabolism

[Reactions]
- 3-Oxo-OPC8-CoA => OPC6-CoA. OPC6-CoA + Acetyl-CoA <=> CoA + 3-Oxo-OPC8-CoA (R07891, EC 2.3.1.16). Catalysed by acetyl-CoA acyltransferase: DOM24_01090.
- 3-Oxo-OPC6-CoA => OPC4-CoA. OPC4-CoA + Acetyl-CoA <=> CoA + 3-Oxo-OPC6-CoA (R07895, EC 2.3.1.16). Catalysed by acetyl-CoA acyltransferase: DOM24_01090.
- 3-Oxo-OPC4-CoA => (+)-7-Isojasmonic acid CoA. (+)-7-Isojasmonic acid CoA + Acetyl-CoA <=> CoA + 3-Oxo-OPC4-CoA (R07899, EC 2.3.1.16). Catalysed by acetyl-CoA acyltransferase: DOM24_01090.
- Phosphatidylcholine => (9Z,12Z,15Z)-Octadecatrienoic acid. Phosphatidylcholine + H2O <=> 1-Acyl-sn-glycero-3-phosphocholine + (9Z,12Z,15Z)-Octadecatrienoic acid (R07859, EC 3.1.1.4). Catalysed by phospholipase A1/A2: DOM24_05570.
- Phosphatidylcholine => (9Z,12Z,15Z)-Octadecatrienoic acid. Phosphatidylcholine + H2O <=> 2-Acyl-sn-glycero-3-phosphocholine + (9Z,12Z,15Z)-Octadecatrienoic acid (R07860, EC 3.1.1.32). Catalysed by phospholipase A1/A2: DOM24_05570.
